AGORA2 Leuconostoc gelidum KCTC 3527: Bile acid metabolism
Organism: Leuconostoc gelidum KCTC 3527
3 reactions and 3 genes.
Reactions are grouped by the subsystem they have in other AGORA2 strains.

1. 7alpha,12alpha-dihydroxy-3-oxochol-4-enoate hydro-lyase
   7alpha,12alpha-Dihydroxy-3-oxochol-4-enoate <-> H2O + 12alpha-Hydroxy-3-oxochola-4,6-dienoate  (cytoplasm)
   Genes: WP_010015690.1

2. Glycodeoxycholate hydrolysis by bile salt hydrolase (EC 3.5.1.24)
   Glycodeoxycholic Acid + H2O -> deoxycholic acid + Glycine + H+  (extracellular)
   Genes: EUI_RS0108620 or WP_010687779.1

3. Taurodeoxycholate hydrolysis by bile salt hydrolase (EC 3.5.1.24)
   H2O + Taurodeoxycholic acid -> deoxycholic acid + Taurine  (extracellular)
   Genes: WP_010687779.1 or EUI_RS0108620